Organism: Desmodus rotundus. Proteins placed by automatic annotation (unreviewed entries).

Sub-pathway: AMP from IMP
Step 1 of 2: adenylosuccinate synthase (EC 6.3.4.4). Genes: ADSS (K9IKD9)
  IMP + L-aspartate + GTP = N(6)-(1,2-dicarboxyethyl)-AMP + GDP + phosphate + 2 H(+) [RHEA:15753]
Step 2 of 2: adenylosuccinate lyase (EC 4.3.2.2). Genes: K9IY54
  (2S)-2-[5-amino-1-(5-phospho-beta-D-ribosyl)imidazole-4-carboxamido]succinate = 5-amino-1-(5-phospho-beta-D-ribosyl)imidazole-4-carboxamide + fumarate [RHEA:23920]
  N(6)-(1,2-dicarboxyethyl)-AMP = fumarate + AMP [RHEA:16853]

Pathway: AMP biosynthesis via de novo pathway (purine metabolism) in Desmodus rotundus.
